Nitrate reduction (assimilation) in Caenispirillum salinarum AK4

Class: Nitrogen metabolism. Proteins placed by automatic annotation (unreviewed entries).

Other members. Genes: C882_0735 (K9HK32)
